# Phytohormone action > strigolactone > biosynthesis > monooxygenase (MAX1)

Organism: Carpinus fangiana
Source: MapMan bin assignment (PLAZA 5.0)

Genes assigned to this bin (1):
- Cfa017968

Identifier: 11.9.1.4
Parent bin: Phytohormone action > strigolactone > biosynthesis
